Acetyl-CoA biosynthesis in Vibrio gigantis

Class: Metabolic intermediate biosynthesis. Proteins placed by automatic annotation (unreviewed entries).

Sub-pathway: acetyl-CoA from acetate
Step 1 of 2: acetate kinase (EC 2.7.2.1). Genes: ackA (F4W18_14125, A0A5M9NU97), ackA (F4W18_00245, A0A5M9P4R0)
  acetate + ATP = acetyl phosphate + ADP [RHEA:11352]
Step 2 of 2: phosphate acetyltransferase (EC 2.3.1.8). Genes: F4W18_14130 (A0A5M9NVH1)
  acetyl-CoA + phosphate = acetyl phosphate + CoA [RHEA:19521]
